# Lysine degradation - Siccibacter colletis
KEGG pathway scol00310
Organism: Siccibacter colletis (Prokaryotes > Bacteria > Enterobacteria > Siccibacter)
The steps and any description are KEGG's general ones. This genome's genes are matched to them by orthology.
Class: Metabolism > Amino acid metabolism

Lysine degradation, bacteria, L-lysine => succinate (module M00956, partly present):
Step 1: L-Lysine => Cadaverine. L-Lysine <=> Cadaverine + CO2 (R00462, EC 4.1.1.18). Catalysed by lysine decarboxylase: KFZ77_03940.
Step 2: Cadaverine => 5-Aminopentanal. Cadaverine + 2-Oxoglutarate <=> 5-Aminopentanal + L-Glutamate (R12214, EC 2.6.1.82). Catalysed by putrescine aminotransferase: ygjG (KFZ77_02635).
Step 3: 5-Aminopentanal => 5-Aminopentanoate. 5-Aminopentanal + NAD+ + H2O <=> 5-Aminopentanoate + NADH + H+ (R12215, EC 1.2.1.19). Catalysed by aminobutyraldehyde dehydrogenase: patD (KFZ77_09755).
Step 4: 5-Aminopentanoate <=> 5-Oxopentanoate. 5-Aminopentanoate + 2-Oxoglutarate <=> 5-Oxopentanoate + L-Glutamate (R02274, EC 2.6.1.48). Catalysed by 4-aminobutyrate aminotransferase / (S)-3-amino-2-methylpropionate transaminase / 5-aminovalerate transaminase: gabT (KFZ77_12605).
Step 5: 5-Oxopentanoate <=> Glutarate. 5-Oxopentanoate + NAD+ + H2O <=> Glutarate + NADH + H+ (R02401, EC 1.2.1.20). Catalysed by succinate-semialdehyde dehydrogenase / glutarate-semialdehyde dehydrogenase: KFZ77_02075.
Step 6: Glutarate + 2-Oxoglutarate => (S)-2-Hydroxyglutarate + Succinate. Reaction R12216. No gene is listed for this step.
Step 7: (S)-2-Hydroxyglutarate => 2-Oxoglutarate. Reaction R12217. No gene is listed for this step.

Further reactions:
Crotonoyl-CoA => (S)-3-Hydroxybutanoyl-CoA. (S)-3-Hydroxybutanoyl-CoA <=> Crotonoyl-CoA + H2O (R03026, EC 4.2.1.17). Catalysed by 3-hydroxyacyl-CoA dehydrogenase / enoyl-CoA hydratase / 3-hydroxybutyryl-CoA epimerase: fadJ (KFZ77_13790); 3-hydroxyacyl-CoA dehydrogenase / enoyl-CoA hydratase / 3-hydroxybutyryl-CoA epimerase / enoyl-CoA isomerase: fadB (KFZ77_18750).
(S)-3-Hydroxybutanoyl-CoA <=> Acetoacetyl-CoA. (S)-3-Hydroxybutanoyl-CoA + NAD+ <=> Acetoacetyl-CoA + NADH + H+ (R01975, EC 1.1.1.35). Catalysed by 3-hydroxyacyl-CoA dehydrogenase / enoyl-CoA hydratase / 3-hydroxybutyryl-CoA epimerase: fadJ; 3-hydroxyacyl-CoA dehydrogenase / enoyl-CoA hydratase / 3-hydroxybutyryl-CoA epimerase / enoyl-CoA isomerase: fadB.
L-Lysine <=> D-Lysine (R00460, EC 5.1.1.10). Catalysed by amino-acid racemase: KFZ77_15895.
2-Oxoadipate => (R)-2-Hydroxyglutarate. 2-Oxoadipate + Oxygen <=> (R)-2-Hydroxyglutarate + CO2 (R13011, EC 1.13.11.93). Catalysed by 2-oxoadipate dioxygenase/decarboxylase: KFZ77_09855.
(R)-2-Hydroxyglutarate <=> 2-Oxoglutarate (R13036, EC 1.1.-.-). Catalysed by (R)-2-hydroxyglutarate dehydrogenase: KFZ77_08120.
[Dihydrolipoyllysine-residue succinyltransferase] S-glutaryldihydrolipoyllysine => Glutaryl-CoA. Glutaryl-CoA + Enzyme N6-(dihydrolipoyl)lysine <=> CoA + [Dihydrolipoyllysine-residue succinyltransferase] S-glutaryldihydrolipoyllysine (R02571, EC 2.3.1.61). Catalysed by 2-oxoglutarate dehydrogenase E2 component (dihydrolipoamide succinyltransferase): odhB (KFZ77_05705).
Enzyme N6-(dihydrolipoyl)lysine => Enzyme N6-(lipoyl)lysine. Enzyme N6-(dihydrolipoyl)lysine + NAD+ <=> Enzyme N6-(lipoyl)lysine + NADH + H+ (R07618, EC 1.8.1.4). Catalysed by dihydrolipoyl dehydrogenase: lpdA (KFZ77_03635).
